L-threonine biosynthesis in Alkalibacterium olivapovliticus

Class: Amino-acid biosynthesis. Proteins placed by automatic annotation (unreviewed entries).

Sub-pathway: L-threonine from L-aspartate
Step 1 of 5: aspartate kinase (EC 2.7.2.4). Genes: CLV38_101134 (A0A2T0WBY1)
  L-aspartate + ATP = 4-phospho-L-aspartate + ADP [RHEA:23776]
Step 2 of 5: aspartate-semialdehyde dehydrogenase (EC 1.2.1.11). Genes: asd (CLV38_101133, A0A2T0WBX6)
  L-aspartate 4-semialdehyde + phosphate + NADP(+) = 4-phospho-L-aspartate + NADPH + H(+) [RHEA:24284]
Step 4 of 5: homoserine kinase (EC 2.7.1.39). Genes: thrB (CLV38_11063, A0A2T0W7C5)
  L-homoserine + ATP = O-phospho-L-homoserine + ADP + H(+) [RHEA:13985]
Step 5 of 5: threonine synthase (EC 4.2.3.1). Genes: CLV38_11062 (A0A2T0W7B8)
  O-phospho-L-homoserine + H2O = L-threonine + phosphate [RHEA:10840]
